AGORA2 Merdibacter massiliensis Marseille P3254: Pentose phosphate pathway
Organism: Merdibacter massiliensis Marseille P3254
17 reactions and 23 genes.
Reactions are grouped by the subsystem they have in other AGORA2 strains.

1. Deoxyribokinase, EC 2.7.1.15
   ATP + 2-deoxy-D-ribose -> 2-deoxy-D-ribose 5-phosphate(2-) + ADP + H+  (cytoplasm)
   Genes: BQ9859_RS02835 or BQ9859_RS01500

2. 2-Deoxy-D-ribose-5-phosphate acetaldehyde-lyase, EC 4.1.2.4
   2-deoxy-D-ribose 5-phosphate(2-) <-> Acetaldehyde + Glyceraldehyde 3-phosphate  (cytoplasm)
   Genes: BQ9859_RS11720 or BQ9859_RS09780

3. 2-dehydro-3-deoxy-D-gluconate-6-phosphate, EC 4.1.2.14
   2-Dehydro-3-deoxy-D-gluconate 6-phosphate <-> Glyceraldehyde 3-phosphate + Pyruvate  (cytoplasm)
   Genes: (BQ9859_RS11845 or BQ9859_RS10225) and (BQ9859_RS11845 or BQ9859_RS10225)

4. Transaldolase, EC 2.2.1.2
   Glyceraldehyde 3-phosphate + Sedoheptulose 7-phosphate <-> D-Erythrose 4-phosphate + D-Fructose 6-phosphate  (cytoplasm)
   Genes: BQ9859_RS01630 or BQ9859_RS11795

5. Sedoheptulose 1,7-bisphosphate D-glyceraldehyde-3-phosphate-lyase, EC 4.1.2.13
   Sedoheptulose 1,7-bisphosphate <-> Dihydroxyacetone phosphate + D-Erythrose 4-phosphate  (cytoplasm)
   Genes: BQ9859_RS05935 or BQ9859_RS03665

6. Transketolase, EC 2.2.1.1
   D-Erythrose 4-phosphate + D-xylulose 5-phosphate(2-) <-> D-Fructose 6-phosphate + Glyceraldehyde 3-phosphate  (cytoplasm)
   Genes: BQ9859_RS11725 or BQ9859_RS08335 or BQ9859_RS11730 or BQ9859_RS08340

7. Transketolase, EC 2.2.1.1
   alpha-D-Ribose 5-phosphate + D-xylulose 5-phosphate(2-) <-> Glyceraldehyde 3-phosphate + Sedoheptulose 7-phosphate  (cytoplasm)
   Genes: BQ9859_RS08335 or BQ9859_RS11725 or BQ9859_RS08340 or BQ9859_RS11730

8. ATPSedoheptulose 7-phosphate 1-phosphotransferase, EC 2.7.1.11
   ATP + Sedoheptulose 7-phosphate -> ADP + H+ + Sedoheptulose 1,7-bisphosphate  (cytoplasm)
   Genes: BQ9859_RS08015

9. 2-Deoxy-D-Ribose 1-Phosphate 1, 5-Phosphomutase Ec:5.4.2.7
   2-Deoxy-D-ribose 1-phosphate <-> 2-deoxy-D-ribose 5-phosphate(2-)  (cytoplasm)
   Genes: BQ9859_RS06555

10. Phosphogluconate Dehydrogenase, EC 1.1.1.351, 1.1.1.44
   6-Phospho-D-gluconate + NADP+ -> CO2 + NADPH + D-ribulose 5-phosphate(2-)  (cytoplasm)
   Genes: BQ9859_RS11890

11. Ribulose 5-Phosphate 3-Epimerase, EC 5.1.3.1
   D-ribulose 5-phosphate(2-) <-> D-xylulose 5-phosphate(2-)  (cytoplasm)
   Genes: BQ9859_RS05160 or BQ9859_RS01670

12. Ribose-5-Phosphate Isomerase, EC 5.3.1.6
   alpha-D-Ribose 5-phosphate <-> D-ribulose 5-phosphate(2-)  (cytoplasm)
   Genes: BQ9859_RS03640 or BQ9859_RS07805

13. phosphogluconate dehydrogenase, NAD-dependent
   6-Phospho-D-gluconate + NAD+ -> CO2 + NADH + D-ribulose 5-phosphate(2-)  (cytoplasm)
   Genes: BQ9859_RS11890

14. Phosphopentomutase, EC 5.4.2.-, 5.4.2.2, 5.4.2.7
   alpha-D-Ribose 1-phosphate <-> alpha-D-Ribose 5-phosphate  (cytoplasm)
   Genes: BQ9859_RS06555

15. Phosphoribosylpyrophosphate Synthetase, EC 2.7.6.1
   ATP + alpha-D-Ribose 5-phosphate <-> AMP + H+ + 5-Phospho-alpha-D-ribose 1-diphosphate  (cytoplasm)
   Genes: BQ9859_RS06055

16. Ribokinase, EC 2.7.1.15
   ATP + D-ribose -> ADP + H+ + alpha-D-Ribose 5-phosphate  (cytoplasm)
   Genes: BQ9859_RS02835 or BQ9859_RS01500

17. Xylulokinase, EC 2.7.1.17
   ATP + D-xylulose -> ADP + H+ + D-xylulose 5-phosphate(2-)  (cytoplasm)
   Genes: BQ9859_RS06880